Organism: Chamaesiphon minutus PCC 6605. Proteins placed by automatic annotation (unreviewed entries).

Sub-pathway: FMN from riboflavin (ATP route)
Step 1 of 1: riboflavin kinase (EC 2.7.1.26); FAD synthase (EC 2.7.7.2). Genes: Cha6605_5834 (K9UPD7)
  riboflavin + ATP = FMN + ADP + H(+) [RHEA:14357]
  FMN + ATP + H(+) = FAD + diphosphate [RHEA:17237]

Pathway: FMN biosynthesis (cofactor biosynthesis) in Chamaesiphon minutus PCC 6605.
